Organism: Utricularia gibba
Source: MapMan bin assignment (PLAZA 5.0)

Genes assigned to this bin (1):
- unitig_578.g16279

MapMan bin: Lipid metabolism > lipid A biosynthesis > tetra-acyl-disaccharide kinase (LpxK)
Identifier: 5.6.5
Parent bin: Lipid metabolism > lipid A biosynthesis
